D-alanine biosynthesis in Streptomyces cinnamoneus

Class: Amino-acid biosynthesis. Proteins placed by automatic annotation (unreviewed entries).

Sub-pathway: D-alanine from L-alanine
Step 1 of 1: alanine racemase (EC 5.1.1.1). Genes: BLA24_14965 (A0A2G1XIL8)
  L-alanine = D-alanine [RHEA:20249]
